Glycolysis in Lachnoclostridium phytofermentans ISDg

Genome GCF_000018685.1 (Clostridia); 11 of 18 orthologous groups present.

- Pgi, Glucose-6-phosphate isomerase (COG0166; EC 5.3.1.9): CPHY_RS02330 (WP_012198449.1, 449 aa)
  alpha-D-glucose 6-phosphate = beta-D-fructose 6-phosphate
- PfkA, 6-phosphofructokinase, ATP- or PPi-dependent (COG0205; EC 2.7.1.11;EC 2.7.1.90): CPHY_RS01795 (WP_049762450.1, 334 aa), CPHY_RS17330 (WP_012201347.1, 408 aa)
  beta-D-fructose 6-phosphate + ATP = beta-D-fructose 1,6-bisphosphate + ADP + H(+); beta-D-fructose 6-phosphate + diphosphate = beta-D-fructose 1,6-bisphosphate + phosphate + H(+)
- RbsK, 6-phosphofructokinase, ribokinase family (COG0524; EC 2.7.1.11): CPHY_RS01245 (WP_012198257.1, 344 aa), CPHY_RS05455 (WP_012199058.1, 318 aa), CPHY_RS09420 (WP_012199841.1, 308 aa), CPHY_RS14130 (WP_012200751.1, 343 aa)
  beta-D-fructose 6-phosphate + ATP = beta-D-fructose 1,6-bisphosphate + ADP + H(+)
- Fba, Fructose bisphosphate aldolase, class II (COG0191; EC 4.1.2.13): CPHY_RS19080 (WP_012201678.1, 288 aa)
  beta-D-fructose 1,6-bisphosphate = D-glyceraldehyde 3-phosphate + dihydroxyacetone phosphate
- TpiA, Triosephosphate isomerase (COG0149; EC 5.3.1.1): CPHY_RS14880 (WP_012200883.1, 248 aa)
  D-glyceraldehyde 3-phosphate = dihydroxyacetone phosphate
- GapA, Glyceraldehyde-3-phosphate dehydrogenase (COG0057; EC 1.2.1.12): CPHY_RS11525 (WP_012200248.1, 333 aa), CPHY_RS14890 (WP_012200885.1, 336 aa)
  D-glyceraldehyde 3-phosphate + phosphate + NAD(+) = (2R)-3-phospho-glyceroyl phosphate + NADH + H(+)
- Pgk, 3-phosphoglycerate kinase (COG0126; EC 2.7.2.3): CPHY_RS14885 (WP_012200884.1, 397 aa)
  (2R)-3-phosphoglycerate + ATP = (2R)-3-phospho-glyceroyl phosphate + ADP
- GpmA, Phosphoglycerate mutase, BPG-dependent (COG0588; EC 5.4.2.11): CPHY_RS13685 (WP_012200664.1, 249 aa)
  (2R)-2-phosphoglycerate = (2R)-3-phosphoglycerate
- GpmI, Phosphoglycerate mutase, BPG-independent (COG0696; EC 5.4.2.12): CPHY_RS14855 (WP_012200879.1, 514 aa)
  (2R)-2-phosphoglycerate = (2R)-3-phosphoglycerate
- Eno, Enolase (COG0148; EC 4.2.1.11): CPHY_RS15545 (WP_012201009.1, 437 aa)
  (2R)-2-phosphoglycerate = phosphoenolpyruvate + H2O
- PykF, Pyruvate kinase (COG0469; EC 2.7.1.40): CPHY_RS03970 (WP_041703167.1, 581 aa), CPHY_RS15010 (WP_012200909.1, 474 aa)
  pyruvate + ATP = phosphoenolpyruvate + ADP + H(+)
Not found in this genome: Glk (COG0837), Hxk (COG5026), OxdD (COG2140), Pfk2 (COG4809), Fba1 (COG3588), FbaB (COG1830), ApgM (COG3635)
